One subsystem of Gut microbiome atlas model msp_1478, a genome-scale metabolic model of unclassified Lachnospiraceae (metagenomic species pangenome msp_1478): 6 reactions.
The model file names no subsystems; reactions are grouped by the subsystem or pathway that their identifiers have in BiGG, VMH, KEGG or MetaCyc, so a group may be only a fragment of its pathway.

reaction | equation | compartment | EC | gene rule | PMID
Pyruvate:carbon-dioxide ligase (ADP-forming) | ATP + Pyruvate + H2CO3 ⇌ ADP + Phosphate + Oxaloacetate + H+ | cytosol | 6.4.1.1 | - | -
Citrate oxaloacetate-lyase ((pro-3S)-CH2COO- -> acetyl-CoA) | H2O + Acetyl-CoA + Oxaloacetate → CoA + H+ + Citrate | cytosol | 2.3.3.1, 2.3.3.3, 4.1.3.7 | - | -
citrate hydro-lyase | Citrate ⇌ H2O + cis-Aconitate | cytosol | 4.2.1.3, 4.2.1.4 | - | -
isocitrate hydro-lyase | Isocitrate ⇌ H2O + cis-Aconitate | cytosol | 4.2.1.3 | - | -
(S)-Malate hydro-lyase | L-Malate ⇌ H2O + Fumarate | cytosol | 4.2.1.2 | - | -
Succinate:ubiquinone oxidoreductase | Succinate + Q ⇌ Fumarate + QH2 | cytosol | 1.3.5.1 | - | -

Subsystem: Citrate cycle (TCA cycle)